# Protein biosynthesis > ribosome biogenesis > small ribosomal subunit (SSU) > SSU proteome > component RPS23

Organism: Avicennia marina
Source: MapMan bin assignment (PLAZA 5.0)

Genes assigned to this bin (3):
- MSTRG.10297
- MSTRG.19137
- MSTRG.5722

Identifier: 17.1.3.1.24
Parent bin: Protein biosynthesis > ribosome biogenesis > small ribosomal subunit (SSU) > SSU proteome
